Organism: Metarhizium anisopliae BRIP 53293. Proteins placed by automatic annotation (unreviewed entries).

Other members. Genes: H634G_08523 (A0A0D9NQ02), H634G_07092 (A0A0D9NU97), H634G_01191 (A0A0D9PAA3)

Pathway: cellulose degradation (glycan metabolism) in Metarhizium anisopliae BRIP 53293.
